Organism: Solanum tuberosum
Source: MapMan bin assignment (PLAZA 5.0)

Genes assigned to this bin (3):
- LOC102588352 (serine/threonine-protein kinase AtPK2/AtPK19-like)
- LOC102591740 (serine/threonine-protein kinase AtPK2/AtPK19)
- LOC102595020 (serine/threonine-protein kinase AtPK2/AtPK19-like)

MapMan bin: Protein modification > phosphorylation > AGC protein kinase superfamily > protein kinase (AGC-VI/PKA)
Identifier: 18.4.6.3
Parent bin: Protein modification > phosphorylation > AGC protein kinase superfamily
